L-alanine degradation via transaminase pathway in Ophiobolus disseminans

Class: Amino-acid degradation. Proteins placed by automatic annotation (unreviewed entries).

Other members. Genes: CC86DRAFT_407728 (A0A6A6ZXV0)
